Pseudosulfitobacter pseudonitzschiae MC36-24
============================================

Carbohydrate-active enzymes of this genome, by CAZy family (locus or protein name [GenBank protein]).
Taxonomy ID: 1402135
Lineage: cellular organisms; Bacteria; Pseudomonadati; Pseudomonadota; Alphaproteobacteria; Rhodobacterales; Roseobacteraceae; Pseudosulfitobacter
Glycoside Hydrolases (GH) in 24 proteins; GlycosylTransferases (GT) in 52 proteins; Carbohydrate Esterases (CE) in 2 proteins; Carbohydrate-Binding Modules (CBM) in 2 proteins

GH3 (1): LOE35_12630 (NagZ) [UFG05606.1]
GH8 (1): LOE35_18295 [UFG06684.1]
GH13 (1): LOE35_18075 [UFG06642.1]
GH23 (7): LOE35_09390 [UFG08631.1]; LOE35_15665 [UFG06178.1]; LOE35_19980 [UFG09056.1]; LOE35_08210 [UFG08409.1]; LOE35_20000 [UFG09101.1]; LOE35_03795 [UFG07576.1]; LOE35_10035 [UFG05120.1]
GH24 (3): LOE35_11060 [UFG05309.1]; LOE35_10440 [UFG05197.1]; LOE35_12975 [UFG08810.1]
GH25 (1): LOE35_17320 [UFG06498.1]
GH39 (1): LOE35_18960 [UFG06810.1]
GH102 (1): LOE35_01625 [UFG07165.1]
GH103 (4): LOE35_04510 [UFG07710.1]; LOE35_09260 [UFG08608.1]; LOE35_01980 [UFG07235.1]; LOE35_18750 [UFG06768.1]
GH105 (1): LOE35_22700 [UFG09375.1]
GH108 (1): LOE35_13630 [UFG05794.1]
GH186 (1): LOE35_16435 [UFG06326.1]
GHnc (1): LOE35_02750 [UFG07385.1]
GT1 (2): LOE35_17930 [UFG06615.1]; LOE35_17910 [UFG08840.1]
GT2 (11): LOE35_18305 [UFG06686.1]; LOE35_21940 [UFG09479.1]; LOE35_08375 [UFG08439.1]; LOE35_07200 [UFG08219.1]; LOE35_15410 [UFG06128.1]; LOE35_17010 [UFG06438.1]; LOE35_00990 [UFG07046.1]; LOE35_21955 [UFG09482.1]; LOE35_16440 (MdoH) [UFG06327.1]; LOE35_21960 [UFG09483.1]; LOE35_17005 [UFG06437.1]
GT4 (14): LOE35_21745 [UFG09443.1]; LOE35_17915 [UFG06613.1]; LOE35_00975 [UFG07043.1]; LOE35_17920 (fragment) [UFG08841.1]; LOE35_19020 [UFG06822.1]; LOE35_14165 [UFG05896.1]; LOE35_21600 [UFG09415.1]; LOE35_21595 [UFG09414.1]; LOE35_00755 [UFG07001.1]; LOE35_17000 [UFG06436.1]; LOE35_18985 (fragment) [UFG06815.1]; LOE35_08480 [UFG08458.1]; LOE35_09840 [UFG05089.1]; LOE35_19855 [UFG09033.1]
GT11 (1): LOE35_02825 [UFG07400.1]
GT14 (2): LOE35_00965 [UFG07042.1]; LOE35_03565 [UFG07532.1]
GT19 (1): LOE35_10125 (LpxB) [UFG05136.1]
GT25 (2): LOE35_09945 [UFG05106.1]; LOE35_02840 [UFG07403.1]
GT26 (1): LOE35_17040 [UFG06444.1]
GT28 (1): LOE35_14410 [UFG05941.1]
GT30 (2): LOE35_02605 [UFG07356.1]; LOE35_14160 [UFG05895.1]
GT32 (2): LOE35_07010 [UFG08181.1]; LOE35_00345 [UFG06925.1]
GT51 (4): LOE35_00840 (MtgA) [UFG07018.1]; LOE35_12835 [UFG05645.1]; LOE35_02180 (PbpC) [UFG07272.1]; LOE35_03605 [UFG07539.1]
GT81 (1): LOE35_18800 [UFG06778.1]
GT107+GT107 (1): LOE35_05595 [UFG07916.1]
GT119 (2): LOE35_18575 (RodA) [UFG06734.1]; LOE35_14415 (FtsW) [UFG05942.1]
GTnc (5): LOE35_19015 [UFG06821.1]; LOE35_13700 [UFG08815.1]; LOE35_09950 [UFG05107.1]; LOE35_06305 [UFG08052.1]; LOE35_13710 [UFG05809.1]
CE4 (1): LOE35_23225 (PuuE) [UFG09561.1]
CE11 (1): LOE35_14360 (LpxC) [UFG05932.1]
CBM50 (1): LOE35_09090 [UFG08575.1]
CBM50+CBM50 (1): LOE35_13810 [UFG05828.1]